A KEGG organism pathway
Organism: Ancylobacter pratisalsi (Prokaryotes > Bacteria > Alphaproteobacteria > Ancylobacter)
The steps and any description are KEGG's general ones. This genome's genes are matched to them by orthology.

[Reaction sequence 1]
1) D-Glucose 1-phosphate => dTDP-glucose. dTTP + D-Glucose 1-phosphate <=> Diphosphate + dTDP-glucose (R02328, EC 2.7.7.24). Catalysed by glucose-1-phosphate thymidylyltransferase: rfbA (G3A50_12725).
2) dTDP-glucose => dTDP-4-oxo-6-deoxy-D-glucose. dTDP-glucose <=> dTDP-4-oxo-6-deoxy-D-glucose + H2O (R06513, EC 4.2.1.46). Catalysed by dTDP-glucose 4,6-dehydratase: rfbB (G3A50_12715).
3) dTDP-4-oxo-6-deoxy-D-glucose <=> dTDP-4-dehydro-beta-L-rhamnose (R06514, EC 5.1.3.13). Catalysed by dTDP-4-dehydrorhamnose 3,5-epimerase: rfbC (G3A50_12710).
4) dTDP-4-dehydro-beta-L-rhamnose => dTDP-L-rhamnose. dTDP-L-rhamnose + NADP+ <=> dTDP-4-dehydro-beta-L-rhamnose + NADPH + H+ (R02777, EC 1.1.1.133). Catalysed by dTDP-4-dehydrorhamnose reductase: rfbD (G3A50_12720).

[Further reactions]
D-Glucose 1-phosphate <=> D-Glucose 6-phosphate (R08639, EC 5.4.2.2). Catalysed by phosphoglucomutase: G3A50_18205; phosphomannomutase / phosphoglucomutase: G3A50_19485.
1D-myo-Inositol 3-phosphate => myo-Inositol. 1D-myo-Inositol 3-phosphate + H2O <=> myo-Inositol + Orthophosphate (R01187, EC 3.1.3.25). Catalysed by myo-inositol-1(or 4)-monophosphatase: G3A50_06455, G3A50_08865, G3A50_17180.
D-Glucose => D-Glucose 6-phosphate. ATP + D-Glucose <=> ADP + D-Glucose 6-phosphate (R00299, EC 2.7.1.2). Catalysed by glucokinase: G3A50_05780.

The pathway described above: Streptomycin biosynthesis - Ancylobacter pratisalsi
KEGG pathway apra00521
Class: Metabolism > Biosynthesis of other secondary metabolites

[Modules complete in this genome]
dTDP-L-Rha biosynthesis, Glc-1P => dTDP-L-Rha (M00793)
